Organism: Streptococcus henryi. Proteins placed by automatic annotation (unreviewed entries).

Sub-pathway: D-tagatose 6-phosphate from D-galactose 6-phosphate
Step 1 of 1: galactose-6-phosphate isomerase (EC 5.3.1.26). Genes: lacB (SAMN02910293_00705, A0A1G6B061), lacA (SAMN02910293_00704, A0A1G6B0B0)
  aldehydo-D-galactose 6-phosphate = keto-D-tagatose 6-phosphate [RHEA:13033]

Pathway: D-galactose 6-phosphate degradation (carbohydrate metabolism) in Streptococcus henryi.
